Organism: Campylobacter blaseri. Proteins placed by automatic annotation (unreviewed entries).

Sub-pathway: GMP from XMP (L-Gln route)
Step 1 of 1: GMP synthase (glutamine-hydrolyzing) (EC 6.3.5.2). Genes: guaA (CQ405_05215, A0A2P8R0D7)
  XMP + L-glutamine + ATP + H2O = GMP + L-glutamate + AMP + diphosphate + 2 H(+) [RHEA:11680]

Pathway: GMP biosynthesis (purine metabolism) in Campylobacter blaseri.
